16bestgem Dictyota dichotoma MALE: sucrose biosynthesis II
Organism: Dictyota dichotoma
5 reactions and 25 genes.

reaction | equation | compartment | EC | gene rule | PMID
UTP:glucose-1-phosphate uridylyltransferase | UTP + α-D-glucopyranose 1-phosphate + H+ <=> UDP-α-D-glucose + diphosphate | cytosol | - | (D_dichotoma_M_contig743_18272_1) or (D_dichotoma_M_contig24_8204_1) or (D_dichotoma_M_contig226_7570_1) or (D_dichotoma_M_contig2327_7888_1) or (D_dichotoma_M_contig580_16643_1) or (D_dichotoma_M_contig24_8204_1 and D_dichotoma_M_contig226_7570_1) or (D_dichotoma_M_contig1083_715_1) or (D_dichotoma_M_contig1044_461_1) or (D_dichotoma_M_contig139_2865_1) or (D_dichotoma_M_contig2668_9191_1) or (D_dichotoma_M_contig1920_5878_1) | -
hexokinase | D-glucopyranose + ATP => D-glucopyranose 6-phosphate + ADP + H+ | cytosol | - | (D_dichotoma_M_contig360_12144_1) or (D_dichotoma_M_contig206_6610_1 and D_dichotoma_M_contig206_6609_1) or (D_dichotoma_M_contig2068_6639_1) or (D_dichotoma_M_contig510_15493_1) or (D_dichotoma_M_contig206_6610_1) or (D_dichotoma_M_contig1002_118_1) or (D_dichotoma_M_contig10_53_1) | -
phosphoglucomutase | α-D-glucopyranose 1-phosphate <=> D-glucopyranose 6-phosphate | cytosol | - | (D_dichotoma_M_contig2327_7888_1) or (D_dichotoma_M_contig819_19005_1) or (D_dichotoma_M_contig48_14871_1) or (D_dichotoma_M_contig338_11532_1) or (D_dichotoma_M_contig4034_13246_1) | -
beta-D-Glucose 6-phosphate ketol-isomerase | α-D-glucose 6-phosphate <=> β-D-fructofuranose 6-phosphate | cytosol | - | (D_dichotoma_M_contig1799_5246_1) or (D_dichotoma_M_contig173_4937_1) or (D_dichotoma_M_contig144_3215_1) or (D_dichotoma_M_contig1799_5246_1 and D_dichotoma_M_contig173_4937_1) or (D_dichotoma_M_contig819_19005_1) | -
RXN-14354 | a plant soluble heteroglycan + D-glucopyranose <=> a plant soluble heteroglycan + maltose | cytosol | - | D_dichotoma_M_contig162_4336_1 | -